NAD biosynthesis in Methylomarinovum caldicuralii IT-9

Genome GCF_033126985.1 (Gammaproteobacteria); 7 of 9 orthologous groups present.

- NadB, Aspartate oxidase (COG0029; EC 1.4.3.16): MCIT9_RS05670 (WP_317706436.1, 532 aa)
- NadA, Quinolinate synthase (COG0379; EC 2.5.1.72): MCIT9_RS06485 (WP_317706586.1, 364 aa)
- NadC, Nicotinate-nucleotide pyrophosphorylase (COG0157; EC 2.4.2.19): MCIT9_RS11275 (WP_317704980.1, 275 aa)
- PncB, Nicotinate phosphoribosyltransferase (COG1488; EC 6.3.4.21): MCIT9_RS09380 (WP_317704633.1, 443 aa)
- NadD, Nicotinate mononucleotide adenylyltransferase (COG1057; EC 2.7.7.18): MCIT9_RS11935 (WP_317705101.1, 210 aa)
- NadE, NAD+ synthase (COG0171; EC 6.3.1.5): MCIT9_RS11820 (WP_317705080.1, 541 aa)
- PncC, Nicotinamide mononucleotide deamidase (COG1546; EC 3.5.1.42): MCIT9_RS02520 (WP_317705856.1, 166 aa)
Not found in this genome: NadR (COG1056), NadR3 (COG3172)
